Isoprenoid biosynthesis in Ignicoccus hospitalis KIN4I

Genome GCF_000017945.1 (Crenarchaeota); 6 of 18 orthologous groups present.

- GldA, Glycerol dehydrogenase (COG0371; EC 1.1.1.6): IGNI_RS06040 (WP_012123315.1, 352 aa)
  glycerol + NAD(+) = dihydroxyacetone + NADH + H(+)
- PksG, 3-hydroxy-3-methylglutaryl CoA synthase (COG3425; EC 2.3.3.10): IGNI_RS01945 (WP_011998411.1, 347 aa)
  acetoacetyl-CoA + acetyl-CoA + H2O = (3S)-3-hydroxy-3-methylglutaryl-CoA + CoA + H(+)
- HMG1, Hydroxymethylglutaryl-CoA reductase (COG1257; EC 1.1.1.34): IGNI_RS02465 (WP_011998511.1, 408 aa)
  (R)-mevalonate + 2 NADP(+) + CoA = (3S)-3-hydroxy-3-methylglutaryl-CoA + 2 NADPH + 2 H(+)
- ERG12, Mevalonate kinase (COG1577; EC 2.7.1.36): IGNI_RS03915 (WP_012122904.1, 321 aa)
  (R)-mevalonate + ATP = (R)-5-phosphomevalonate + ADP + H(+)
- LldD, Isopentenyl-diphosphate delta-isomerase (COG1304; EC 5.3.3.2): IGNI_RS04145 (WP_012122950.1, 360 aa)
  isopentenyl diphosphate = dimethylallyl diphosphate
- IspA, Geranylgeranyl pyrophosphate synthase (COG0142; EC 2.5.1.10): IGNI_RS01755 (WP_011998373.1, 271 aa), IGNI_RS06010 (WP_012123309.1, 327 aa)
  isopentenyl diphosphate + (2E)-geranyl diphosphate = (2E,6E)-farnesyl diphosphate + diphosphate
Not found in this genome: GlpA (COG0578), GpsA (COG0240), DAK1 (COG2376), ERG8 (COG3890), MVD1 (COG3407), Idi (COG1443), Dxr (COG0743), IspD (COG1211), IspE (COG1947), IspF (COG0245), IspG (COG0821), IspH (COG0761)
